L-glutamate biosynthesis via GLT pathway in Aplosporella prunicola CBS 121167

Class: Amino-acid biosynthesis. Proteins placed by automatic annotation (unreviewed entries).

Sub-pathway: L-glutamate from 2-oxoglutarate and L-glutamine (NAD(+) route)
Step 1 of 1: glutamate synthase (NADH) (EC 1.4.1.14). Genes: K452DRAFT_294685 (A0A6A6BTB8)
  2 L-glutamate + NAD(+) = L-glutamine + 2-oxoglutarate + NADH + H(+) [RHEA:13753]
